A KEGG organism pathway
Organism: Streptomyces secundicynarae (Prokaryotes > Bacteria > Actinomycetota > Streptomyces)
Derived from the reference map by orthology, which does not show that the pathway is active here.
Only part of this genome's gene assignments is listed here.

Reactions:
  3-Oxopalmitoyl-CoA <=> Tetradecanoyl-CoA + Acetyl-CoA. Tetradecanoyl-CoA + Acetyl-CoA <=> CoA + 3-Oxopalmitoyl-CoA (R03991, EC 2.3.1.16). Catalysed by acetyl-CoA acyltransferase: ABZO29_37960.
  3-Oxotetradecanoyl-CoA <=> Lauroyl-CoA + Acetyl-CoA. Lauroyl-CoA + Acetyl-CoA <=> CoA + 3-Oxotetradecanoyl-CoA (R03858, EC 2.3.1.16). Catalysed by acetyl-CoA acyltransferase: ABZO29_37960.
  3-Oxododecanoyl-CoA <=> Decanoyl-CoA + Acetyl-CoA. Decanoyl-CoA + Acetyl-CoA <=> CoA + 3-Oxododecanoyl-CoA (R04742, EC 2.3.1.16). Catalysed by acetyl-CoA acyltransferase: ABZO29_37960.
  3-Oxodecanoyl-CoA <=> Octanoyl-CoA + Acetyl-CoA. Octanoyl-CoA + Acetyl-CoA <=> CoA + 3-Oxodecanoyl-CoA (R03778, EC 2.3.1.16). Catalysed by acetyl-CoA acyltransferase: ABZO29_37960.
  3-Oxooctanoyl-CoA <=> Hexanoyl-CoA + Acetyl-CoA. Hexanoyl-CoA + Acetyl-CoA <=> CoA + 3-Oxooctanoyl-CoA (R04747, EC 2.3.1.16). Catalysed by acetyl-CoA acyltransferase: ABZO29_37960.
  3-Oxohexanoyl-CoA <=> Butanoyl-CoA + Acetyl-CoA. Acetyl-CoA + Butanoyl-CoA <=> CoA + 3-Oxohexanoyl-CoA (R01177, EC 2.3.1.16). Catalysed by acetyl-CoA acyltransferase: ABZO29_37960.
  Acetoacetyl-CoA <=> Acetyl-CoA. 2 Acetyl-CoA <=> CoA + Acetoacetyl-CoA (R00238, EC 2.3.1.16). Catalysed by acetyl-CoA acyltransferase: ABZO29_37960.
  Hexadecanoic acid <=> Palmitoyl-CoA. ATP + Hexadecanoic acid + CoA <=> AMP + Palmitoyl-CoA + Diphosphate (R01280, EC 6.2.1.3). Catalysed by long-chain-fatty-acid---CoA ligase: ABZO29_32695.
  Primary alcohol <=> Aldehyde. Primary alcohol + NAD+ <=> Aldehyde + NADH + H+ (R00623, EC 1.1.1.1). Catalysed by acetaldehyde dehydrogenase / alcohol dehydrogenase: adhE (ABZO29_11110).
  Aldehyde <=> Fatty acid. Aldehyde + NAD+ + H2O <=> Fatty acid + NADH + H+ (R00631, EC 1.2.1.3). Catalysed by aldehyde dehydrogenase (NAD+): ABZO29_20340, ABZO29_35415.

This pathway is Fatty acid degradation - Streptomyces secundicynarae.
KEGG pathway ssec00071
Class: Metabolism > Lipid metabolism

Modules complete in this genome:
  beta-Oxidation, acyl-CoA synthesis (M00086)
  beta-Oxidation (M00087)
